Lysine degradation - Caldalkalibacillus thermarum
KEGG pathway cthu00310
Organism: Caldalkalibacillus thermarum (Prokaryotes > Bacteria > Bacilli > Caldalkalibacillus)
Genes are placed on KEGG's reference pathway by orthology. The organism may not use every step.
Only part of this genome's gene assignments is listed here.
Class: Metabolism > Amino acid metabolism

## Reactions
  5-Oxopentanoate <=> Glutarate. 5-Oxopentanoate + NAD+ + H2O <=> Glutarate + NADH + H+ (R02401, EC 1.2.1.20). Catalysed by succinate-semialdehyde dehydrogenase / glutarate-semialdehyde dehydrogenase: HUR95_06105.
  Crotonoyl-CoA => (S)-3-Hydroxybutanoyl-CoA. (S)-3-Hydroxybutanoyl-CoA <=> Crotonoyl-CoA + H2O (R03026, EC 4.2.1.17). Catalysed by enoyl-CoA hydratase: HUR95_03540.
  Acetoacetyl-CoA => Acetyl-CoA. 2 Acetyl-CoA <=> CoA + Acetoacetyl-CoA (R00238, EC 2.3.1.9). Catalysed by acetyl-CoA C-acetyltransferase: HUR95_01770, HUR95_01925, HUR95_15240, HUR95_15260.
  [Dihydrolipoyllysine-residue succinyltransferase] S-glutaryldihydrolipoyllysine => Glutaryl-CoA. Glutaryl-CoA + Enzyme N6-(dihydrolipoyl)lysine <=> CoA + [Dihydrolipoyllysine-residue succinyltransferase] S-glutaryldihydrolipoyllysine (R02571, EC 2.3.1.61). Catalysed by 2-oxoglutarate dehydrogenase E2 component (dihydrolipoamide succinyltransferase): odhB (HUR95_06460).
  Enzyme N6-(dihydrolipoyl)lysine => Enzyme N6-(lipoyl)lysine. Enzyme N6-(dihydrolipoyl)lysine + NAD+ <=> Enzyme N6-(lipoyl)lysine + NADH + H+ (R07618, EC 1.8.1.4). Catalysed by dihydrolipoyl dehydrogenase: lpdA (HUR95_09735), lpdA (HUR95_13855).
  D-Lysine <=> 6-Amino-2-oxohexanoate. D-Lysine + 2-Oxo acid <=> 6-Amino-2-oxohexanoate + D-Amino acid (R02851, EC 2.6.1.21). Catalysed by D-alanine transaminase: dat (HUR95_09900).
  4-Trimethylammoniobutanal => 4-Trimethylammoniobutanoate. 4-Trimethylammoniobutanal + NAD+ + H2O <=> 4-Trimethylammoniobutanoate + NADH + H+ (R03283, EC 1.2.1.3). Catalysed by aldehyde dehydrogenase (NAD+): HUR95_01470, HUR95_07910.
